Organism: Linum usitatissimum
Source: FlaxCyc enzyme list, placed on PMN pathways by enzyme name (computationally predicted pathway/genome database)

Reaction steps:
1. ethanol + NAD+ <=> acetaldehyde + NADH + H+ (EC 1.1.1.1)
   enzyme: alcohol dehydrogenase, encoded by LUS10029759.G, LUS10029757.G, LUS10040457.G, LUS10034042.G, LUS10004785.G, LUS10004786.G, LUS10021239.G, LUS10010506.G, LUS10005650.G, LUS10005651.G, LUS10022853.G, LUS10023572.G, LUS10031890.G, LUS10000624.G, LUS10042786.G, LUS10042787.G, LUS10033241.G, LUS10000496.G, LUS10000497.G, LUS10031319.G
2. acetaldehyde + H2O + NAD+ => acetate + NADH + 2 H+ (EC 1.2.1.3)
   no enzyme is linked to this step in the database
3. coenzyme A + acetate + ATP <=> acetyl-CoA + diphosphate + AMP (EC 6.2.1.1)
   enzyme: acetyl-CoA synthetase (AMP-forming), encoded by LUS10012595.G, LUS10016861.G, LUS10016869.G, LUS10016870.G, LUS10037734.G, LUS10037735.G, LUS10041499.G, LUS10034997.G, LUS10038966.G

Genes (29): LUS10029759.G, LUS10029757.G, LUS10040457.G, LUS10034042.G, LUS10004785.G, LUS10004786.G, LUS10021239.G, LUS10010506.G, LUS10005650.G, LUS10005651.G, LUS10022853.G, LUS10023572.G, LUS10031890.G, LUS10000624.G, LUS10042786.G, LUS10042787.G, LUS10033241.G, LUS10000496.G, LUS10000497.G, LUS10031319.G, LUS10012595.G, LUS10016861.G, LUS10016869.G, LUS10016870.G, LUS10037734.G, LUS10037735.G, LUS10041499.G, LUS10034997.G, LUS10038966.G

The pathway described above is: ethanol degradation II

Identifier: PWY66-21
Pathway class: Ethanol Degradation
Evidence in the reference record: computational

Summary (from the reference record of this pathway):
Trees, unlike herbaceous and lower plants, seem to have constitutively high levels of alcohol dehydrogenase activity in their leaves. Ethanol, the substrate for this enzyme, has been detected in the xylem sap of poplar [PMID 16666209], and ethanol levels in the transpiration stream may rise after fermentation occurs in flooded roots. Trees may use alcohol dehydrogenase-dependent oxidative ethanol degradation to recover the carbon and energy that are invested in ethanol production [PMID 12231807]. There is good evidence for the existence of this pathway in poplar. First of all, when radiolabeled ethanol is applied to exised leaves, labeled acetate is produced [PMID 12231807]. This could be achieved using alcohol dehydrogenase (depicted in this pathway) or catalase as shown in ethanol degradation IV. Alcohol dehydrogenase activity can be detected in poplar leaves, stems, and roots [PMID 16665586, 16666209], indicating that this version of the pathway is likely to exist. In humans, this ethanol degradation pathway begins with conversion of ethanol to acetaldehyde by cytosolic alcohol dehydrogenase. The resulting acetaldehyde passes into the mitochondrial compartment where it is converted to acetate (by mitochondrial aldehyde dehydrogenase).. Plants have both cytosolic and mitochondrial aldehyde dehydrogenases [PMID 16656475] and it is not clear what subcellular movements of intermediate compounds occur in poplar. Experimental support for the last step in this pathway has also been obtained. Labeled TCA cycle intermediates can be identified during ethanol feeding experiments, which is consistent with the labeled acetate being converted to acetyl-CoA and then fed into primary metabolism [PMID 12231807]. Four distinct human ethanol degradation pathways have been described - three oxidative pathways and one nonoxidative pathway (see MetaCyc). The exact set of ethanol degradation mechanisms present in poplar trees have not yet been determined.
